Organism: Pisum sativum
Source: MapMan bin assignment (PLAZA 5.0)

Component (2):
Psat5g224720 Psat0s699g0040

Component (1):
Psat2g139520

MapMan bin: RNA biosynthesis > RNA polymerase II-dependent transcription > transcription elongation > SPT6-IWS1 transcription elongation complex
Identifier: 15.3.5.4
Parent bin: RNA biosynthesis > RNA polymerase II-dependent transcription > transcription elongation
Child terms with annotated genes: RNA biosynthesis > RNA polymerase II-dependent transcription > transcription elongation > SPT6-IWS1 transcription elongation complex > component SPT6 (2); RNA biosynthesis > RNA polymerase II-dependent transcription > transcription elongation > SPT6-IWS1 transcription elongation complex > component IWS1 (1)
